Pathway: Aminobenzoate degradation - Lactobacillus paragasseri
KEGG pathway lpw00627
Organism: Lactobacillus paragasseri (Prokaryotes > Bacteria > Bacilli > Lactobacillus)
The steps and any description are KEGG's general ones. This genome's genes are matched to them by orthology.
Class: Metabolism > Xenobiotics biodegradation and metabolism

[Reactions]
Benzoyl phosphate => Benzoate. Benzoyl phosphate + H2O <=> Benzoate + Orthophosphate (R01421, EC 3.6.1.7). Catalysed by acylphosphatase: acyP (LpgJCM5343_13930).
Gallate => 1,2,3-Trihydroxybenzene. Gallate <=> 1,2,3-Trihydroxybenzene + CO2 (R03247, EC 4.1.1.59). Catalysed by gallate decarboxylase subunit C: ubiD (LpgJCM5343_08640); gallate decarboxylase subunit B: ubiX (LpgJCM5343_08650); gallate decarboxylase subunit D: LpgJCM5343_08660.
